EMBL GEMs Chryseobacterium piscicola DSM 21068: Histidine metabolism
Organism: Chryseobacterium piscicola DSM 21068
15 reactions and 15 genes.
The model file names no subsystems; reactions are grouped by the subsystem or pathway that their identifiers have in BiGG, VMH, KEGG or MetaCyc, so a group may be only a fragment of its pathway.

- Allantoate + H2O <=> (-)-Ureidoglycolate + Urea in the cytosol. Allantoate amidinohydrolase  reversible (EC 3.5.3.4), no gene assigned.
- ATP + Alpha-D-Ribose 5-phosphate <=> AMP + H+ + 5-Phospho-alpha-D-ribose 1-diphosphate in the cytosol. Phosphoribosylpyrophosphate synthetase (EC 2.7.6.1), encoded by WP_076448684.1.
- ATP + 5-Phospho-alpha-D-ribose 1-diphosphate => Diphosphate + 1-(5-Phosphoribosyl)-ATP in the cytosol. ATP phosphoribosyltransferase (EC 2.4.2.17), encoded by WP_076451119.1.
- H2O + 1-(5-Phosphoribosyl)-ATP => H+ + Diphosphate + 1-(5-Phosphoribosyl)-AMP in the cytosol. Phosphoribosyl-ATP pyrophosphatase (EC 3.6.1.31), encoded by WP_076451104.1 or WP_076451117.1.
- H2O + 1-(5-Phosphoribosyl)-AMP => 1-(5-Phosphoribosyl)-5-[(5-phosphoribosylamino)methylideneamino]imidazole-4-carboxamide in the cytosol. Phosphoribosyl-AMP cyclohydrolase (EC 3.5.4.19), encoded by WP_076451104.1 or WP_076451117.1.
- 1-(5-Phosphoribosyl)-5-[(5-phosphoribosylamino)methylideneamino]imidazole-4-carboxamide <=> 5-[(5-phospho-1-deoxyribulos-1-ylamino)methylideneamino]-1-(5-phosphoribosyl)imidazole-4-carboxamide in the cytosol. 1-(5-phosphoribosyl)-5-[(5-phosphoribosylamino)methylideneamino)imidazole-4-carboxamide isomerase (EC 5.3.1.16), encoded by WP_076451109.1.
- L-Glutamine + 5-[(5-phospho-1-deoxyribulos-1-ylamino)methylideneamino]-1-(5-phosphoribosyl)imidazole-4-carboxamide => 5-Amino-1-(5-Phospho-D-ribosyl)imidazole-4-carboxamide + D-erythro-1-(Imidazol-4-yl)glycerol 3-phosphate + L-Glutamate + H+ in the cytosol. Imidazole-glycerol-3-phosphate synthase (EC 4.1.3.-), encoded by WP_076452249.1 or (WP_076451107.1 and WP_076452248.1) or (WP_076451111.1 and WP_076452249.1).
- D-erythro-1-(Imidazol-4-yl)glycerol 3-phosphate => H2O + 3-(Imidazol-4-yl)-2-oxopropyl phosphate in the cytosol. Imidazoleglycerol-phosphate dehydratase (EC 4.2.1.19), encoded by WP_076451113.1.
- L-Glutamate + 3-(Imidazol-4-yl)-2-oxopropyl phosphate => 2-Oxoglutarate + L-Histidinol phosphate in the cytosol. Histidinol-phosphate transaminase (EC 2.6.1.9), encoded by WP_076451115.1.
- H2O + L-Histidinol phosphate => L-Histidinol + Phosphate in the cytosol. Histidinol-phosphatase (EC 3.1.3.15), encoded by WP_076451113.1.
- H2O + L-Histidinol + 2 NAD+ => 3 H+ + L-Histidine + 2 NADH in the cytosol. Histidinol dehydrogenase (EC 1.1.1.23), encoded by WP_076451117.1.
- L-Histidine => Ammonium + Urocanate in the cytosol. Histidase r (EC 4.3.1.3), encoded by WP_076452760.1.
- H2O + Urocanate => 4-Imidazolone-5-propanoate in the cytosol. Urocanase (EC 4.2.1.49), encoded by WP_028122906.1.
- H2O + 4-Imidazolone-5-propanoate => H+ + N-Formimidoyl-L-glutamate in the cytosol. Imidazolonepropionase (EC 3.5.2.7), encoded by WP_076452110.1.
- H+ + H2O + N-Formimidoyl-L-glutamate => L-Glutamate + Formamide in the cytosol. Formimidoylglutamase (EC 3.5.3.8), encoded by WP_076452109.1.